A KEGG organism pathway
Organism: Shinella sp. HZN7 (Prokaryotes > Bacteria > Alphaproteobacteria > Shinella)
Derived from the reference map by orthology, which does not show that the pathway is active here.

## Reactions
L-Tyrosine <=> 3-(4-Hydroxyphenyl)pyruvate. L-Tyrosine + 2-Oxoglutarate <=> 3-(4-Hydroxyphenyl)pyruvate + L-Glutamate (R00734, EC 2.6.1.1, 2.6.1.57, 2.6.1.9). Catalysed by aspartate aminotransferase: shn_02565, shn_12705, shn_19195; aspartate aminotransferase: shn_18000; histidinol-phosphate aminotransferase: shn_05745, shn_19320, shn_28015, shn_31750; aromatic-amino-acid transaminase: shn_21765.
Prephenate => 3-(4-Hydroxyphenyl)pyruvate. Prephenate + NAD+ <=> 3-(4-Hydroxyphenyl)pyruvate + CO2 + NADH + H+ (R01728, EC 1.3.1.12). Catalysed by cyclohexadieny/prephenate dehydrogenase: shn_17700.

## Compounds on the reference map, across all species
L-Tyrosine; L-Proline; Prephenate; 3-(4-Hydroxyphenyl)pyruvate; Coumermycin A1; Novobiocin; Clorobiocin; 3-Dimethylallyl-4-hydroxyphenylpyruvate; 3-Dimethylallyl-4-hydroxymandelic acid; 3-Dimethylallyl-4-hydroxybenzoate; 3-Dimethylallyl-4-hydroxybenzaldehyde; 3-Dimethylallyl-beta-hydroxy-L-tyrosyl-[pcp]; L-Tyrosyl-[pcp]; beta-Hydroxy-L-tyrosyl-[pcp]; beta-Keto-L-tyrosyl-[pcp]; 2-Hydroxy-beta-keto-L-tyrosyl-[pcp]; 3-Amino-4,7-dihydroxycoumarin; 3-Amino-4,7-dihydroxy-8-chlorocoumarin; L-Prolyl-[pcp]; Chlorobiocic acid; Novclobiocin 105; Novclobiocin 104; Novobiocic acid; Demethyldecarbamoylnovobiocin; Decarbamoylnovobiocin; 3-Methylpyrrole-2,4-dicarboxylic acid; Coumermic acid; Coumermycin D; dTDP-5-dimethyl-L-lyxose; Pyrrole-2-carbonyl-[pcp]; 8-Demethylnovobiocic acid; 5-[[(4,7-Dihydroxy-2-oxo-2H-1-benzopyran-3-yl)amino]carbonyl]-4-methyl-1H-pyrrole-3-carboxylate

The pathway described above: Novobiocin biosynthesis - Shinella sp. HZN7
KEGG pathway shz00401
Class: Metabolism > Biosynthesis of other secondary metabolites

## Drugs
Coumermycin (USAN)

## Related pathways
Arginine and proline metabolism; Phenylalanine, tyrosine and tryptophan biosynthesis; Polyketide sugar unit biosynthesis
